Organism: Nyctibius bracteatus. Proteins placed by automatic annotation (unreviewed entries).

Sub-pathway: (S)-lactate from pyruvate
Step 1 of 1: L-lactate dehydrogenase (EC 1.1.1.27). Genes: Ldha (NYCBRA_R08904, A0A7K8SGQ3), Ldhb (NYCBRA_R06102, A0A7K8SN96)
  (S)-lactate + NAD(+) = pyruvate + NADH + H(+) [RHEA:23444]

Pathway: pyruvate fermentation to lactate (fermentation) in Nyctibius bracteatus.
